# Legionella pneumophila subsp. fraseri Dallas 1E

Carbohydrate-active enzymes of this genome, by CAZy family (locus or protein name [GenBank protein]).
Taxonomy ID: 91892
Lineage: cellular organisms; Bacteria; Pseudomonadati; Pseudomonadota; Gammaproteobacteria; Legionellales; Legionellaceae; Legionella; Legionella pneumophila
Glycoside Hydrolases (GH) in 20 proteins; GlycosylTransferases (GT) in 23 proteins; Carbohydrate Esterases (CE) in 2 proteins; Auxiliary Activitys (AA) in 1 proteins; Carbohydrate-Binding Modules (CBM) in 6 proteins

GH3 (2): BIZ51_04845 [APF07738.1]; BIZ51_05820 [APF05907.1]
GH5 (1): BIZ51_09360 [APF06560.1]
GH13 (3): BIZ51_08120 [APF06340.1]; BIZ51_12605 [APF07153.1]; BIZ51_08130 [APF06342.1]
GH15 (1): BIZ51_02390 [APF05285.1]
GH18 (3): BIZ51_10965 [APF06853.1]; BIZ51_05435 (fragment) [APF05837.1]; BIZ51_06045 [APF05949.1]
GH23 (1): BIZ51_03575 [APF07722.1]
GH23+CBM50+CBM50 (1): BIZ51_05470 [APF05843.1]
GH23+CBM50+CBM50+CBM50 (1): BIZ51_06220 [APF05983.1]
GH73 (1): BIZ51_05995 (FlgJ) [APF05942.1]
GH102 (2): BIZ51_12705 [APF07169.1]; BIZ51_09850 [APF06651.1]
GH103 (2): BIZ51_09120 [APF06521.1]; BIZ51_15055 [APF07603.1]
GHnc (2): BIZ51_06790 [APF06089.1]; BIZ51_07290 [APF06183.1]
GT2 (6): BIZ51_06765 [APF06084.1]; BIZ51_12345 [APF07106.1]; BIZ51_04575 [APF05682.1]; BIZ51_04490 [APF05665.1]; BIZ51_04290 [APF05629.1]; BIZ51_04285 [APF05628.1]
GT4 (3): BIZ51_07935 [APF06305.1]; BIZ51_14935 [APF07581.1]; BIZ51_04560 [APF05679.1]
GT9 (2): BIZ51_13920 [APF07395.1]; BIZ51_15210 [APF07631.1]
GT19 (2): BIZ51_15185 [APF07835.1]; BIZ51_06565 [APF06044.1]
GT28 (1): BIZ51_04435 [APF05656.1]
GT30 (1): BIZ51_11560 [APF06965.1]
GT32 (1): BIZ51_09770 [APF06638.1]
GT51 (2): BIZ51_05045 [APF05767.1]; BIZ51_08090 [APF06334.1]
GT88 (1): BIZ51_07175 [APF06160.1]
GT119 (2): BIZ51_13510 [APF07316.1]; BIZ51_06580 [APF06047.1]
GT121 (1): BIZ51_04495 [APF05666.1]
GTnc (1): BIZ51_04165 [APF05606.1]
CE4 (1): BIZ51_07960 [APF06309.1]
CE11 (1): BIZ51_13475 [APF07309.1]
AA10+CBM73 (1): BIZ51_06040 [APF05948.1]
CBM50 (3): BIZ51_06165 [APF05972.1]; BIZ51_13940 [APF07825.1]; BIZ51_13415 [APF07297.1]